Oxidative phosphorylation - Serratia symbiotica
KEGG pathway ssz00190
Organism: Serratia symbiotica (Prokaryotes > Bacteria > Enterobacteria > Serratia)
Derived from the reference map by orthology, which does not show that the pathway is active here.
Class: Metabolism > Energy metabolism

## Genes
* atpB (SCc_001): ATP synthase A chain [K02108]
* atpE (SCc_002): ATP synthase C chain [K02110]
* atpF (SCc_003): ATP synthase B chain [K02109]
* atpH (SCc_004): ATP synthase d chain [K02113]
* atpA (SCc_005): ATP synthase a chain [K02111; EC 7.1.2.2, 7.2.2.1]
* atpG (SCc_006): ATP synthase g chain [K02115]
* atpD (SCc_007): ATP synthase b chain [K02112; EC 7.1.2.2, 7.2.2.1]
* atpC (SCc_008): ATP synthase e chain [K02114]
* ppa (SCc_068): inorganic pyrophosphatase [K01507; EC 3.6.1.1]
* ppk (SCc_300): polyphosphate kinase [K00937; EC 2.7.4.1]
* ndh (SCc_445): FAD-dependent pyridine nucleotide-disulfide oxidoreductase [K03885; EC 1.6.5.9]
* cyoE (SCc_475): protoheme IX farnesyltransferase [K02257; EC 2.5.1.141]
* cyoD (SCc_476): cytochrome o ubiquinol oxidase operon protein [K02300]
* cyoC (SCc_477): cytochrome o ubiquinol oxidase subunit III [K02299]
* cyoB (SCc_478): cytochrome o ubiquinol oxidase subunit I [K02298; EC 7.1.1.3]
* cyoA (SCc_479): cytochrome o ubiquinol oxidase subunit II [K02297; EC 7.1.1.3]

## Compounds on the reference map, across all species
H2O; ATP; NAD+; NADH; Oxygen; ADP; Orthophosphate; Diphosphate; Succinate; H+; Fumarate; Triphosphate

## Modules complete in this genome
* Cytochrome o ubiquinol oxidase (M00417)
* F-type ATPase, prokaryotes and chloroplasts (M00157)
